Organism: Roseicella aquatilis. Proteins placed by automatic annotation (unreviewed entries).

Sub-pathway: menaquinol from 1,4-dihydroxy-2-naphthoate
Step 2 of 2: demethylmenaquinone methyltransferase (EC 2.1.1.163); 2-methoxy-6-polyprenyl-1,4-benzoquinol methylase (EC 2.1.1.201). Genes: ubiE (EXY23_25815, A0A4R4D488)
  a 2-demethylmenaquinol + S-adenosyl-L-methionine = a menaquinol + S-adenosyl-L-homocysteine + H(+) [RHEA:42640]
  a 2-methoxy-6-(all-trans-polyprenyl)benzene-1,4-diol + S-adenosyl-L-methionine = a 5-methoxy-2-methyl-3-(all-trans-polyprenyl)benzene-1,4-diol + S-adenosyl-L-homocysteine + H(+) [RHEA:28286]

Not placed at a step:
Member: 1,4-dihydroxy-2-naphthoyl-CoA synthase (EC 4.1.3.36). Genes: badI (EXY23_24775, A0A4R4D4P8)
  2-succinylbenzoyl-CoA + H(+) = 1,4-dihydroxy-2-naphthoyl-CoA + H2O [RHEA:26562]

Pathway: menaquinone biosynthesis (quinol/quinone metabolism) in Roseicella aquatilis.
